IMP biosynthesis via salvage pathway in Spiroplasma apis B31

Class: Purine metabolism. Proteins placed by automatic annotation (unreviewed entries).

Sub-pathway: IMP from hypoxanthine
Step 1 of 1: hypoxanthine phosphoribosyltransferase (EC 2.4.2.8). Genes: hprT1 (SAPIS_v1c01800, V5RIW6)
  IMP + diphosphate = hypoxanthine + 5-phospho-alpha-D-ribose 1-diphosphate [RHEA:17973]
  GMP + diphosphate = guanine + 5-phospho-alpha-D-ribose 1-diphosphate [RHEA:25424]
